Threonine and Lysine Metabolism in Herbaspirillum frisingense AA6
Subsystem of EMBL GEMs Herbaspirillum frisingense AA6, a genome-scale metabolic model of Herbaspirillum frisingense AA6. It holds 13 reactions and 20 genes.
The model file names no subsystems; reactions are grouped by the subsystem or pathway that their identifiers have in BiGG, VMH, KEGG or MetaCyc, so a group may be only a fragment of its pathway.

reaction | equation | compartment | EC | gene rule | PMID
ASAD: Aspartate-semialdehyde dehydrogenase | L-Aspartate 4-semialdehyde + Nicotinamide adenine dinucleotide phosphate + Phosphate <-> 4-Phospho-L-aspartate + H+ + Nicotinamide adenine dinucleotide phosphate - reduced | cytosol | 1.2.1.11 | WP_079215711.1 | -
ASPK: Aspartate kinase | L-Aspartate + ATP <-> 4-Phospho-L-aspartate + ADP | cytosol | 2.7.2.4 | WP_079215162.1 | -
ATHRDHr: L-allo-threonine dehydrogenase | L-Allo-threonine + Nicotinamide adenine dinucleotide phosphate <-> L-2-Amino-3-oxobutanoate + H+ + Nicotinamide adenine dinucleotide phosphate - reduced | cytosol | 1.1.1.381 | WP_079215096.1 or WP_079216095.1 | -
DHDPS: Dihydrodipicolinate synthase | L-Aspartate 4-semialdehyde + Pyruvate -> 2,3-Dihydrodipicolinate + H+ + 2 H2O | cytosol | - | WP_079215693.1 or WP_079217787.1 or WP_079218651.1 | -
DHDPRy: Dihydrodipicolinate reductase (NADPH) | 2,3-Dihydrodipicolinate + H+ + Nicotinamide adenine dinucleotide phosphate - reduced -> Nicotinamide adenine dinucleotide phosphate + 2,3,4,5-Tetrahydrodipicolinate | cytosol | 1.3.1.26 | WP_079216823.1 | -
THDPS: Tetrahydrodipicolinate succinylase | H2O + Succinyl-CoA + 2,3,4,5-Tetrahydrodipicolinate -> Coenzyme A + N-Succinyl-2-L-amino-6-oxoheptanedioate | cytosol | 2.3.1.117 | WP_050466910.1 | -
SDPTA: Succinyldiaminopimelate transaminase | 2-Oxoglutarate + N-Succinyl-LL-2,6-diaminoheptanedioate <-> L-Glutamate + N-Succinyl-2-L-amino-6-oxoheptanedioate | cytosol | 2.6.1.17 | WP_079215143.1 or WP_079215755.1 | -
HSK: Homoserine kinase | ATP + L-Homoserine -> ADP + H+ + O-Phospho-L-homoserine | cytosol | 2.7.1.39 | WP_079216998.1 | -
THRS: Threonine synthase | H2O + O-Phospho-L-homoserine -> Phosphate + L-Threonine | cytosol | 4.2.3.1 | WP_079215204.1 | -
SDPDS: Succinyl-diaminopimelate desuccinylase | H2O + N-Succinyl-LL-2,6-diaminoheptanedioate -> LL-2,6-Diaminoheptanedioate + Succinate | cytosol | 3.5.1.18 | WP_079215145.1 or WP_079217495.1 | -
DAPE: Diaminopimelate epimerase | LL-2,6-Diaminoheptanedioate <-> Meso-2,6-Diaminoheptanedioate | cytosol | 5.1.1.7 | WP_079217163.1 or WP_079217958.1 | -
DAPDC: Diaminopimelate decarboxylase | Meso-2,6-Diaminoheptanedioate + H+ -> CO2 + L-Lysine | cytosol | 4.1.1.20 | WP_079214644.1 or WP_079217217.1 | -
LYSDC: Lysine decarboxylase | H+ + L-Lysine -> 1,5-Diaminopentane + CO2 | cytosol | 4.1.1.18 | WP_079218718.1 | -